Organism: Actinidia chinensis
Source: MapMan bin assignment (PLAZA 5.0)

Genes assigned to this bin (2):
- Actinidia28342
- Actinidia27618

MapMan bin: Protein homeostasis > ubiquitin-proteasome system > ubiquitin-fold protein conjugation > SUMO conjugation (sumoylation) > SUMO chain-forming-ligase E4 enzyme (PIAL)
Identifier: 19.2.2.2.5
Parent bin: Protein homeostasis > ubiquitin-proteasome system > ubiquitin-fold protein conjugation > SUMO conjugation (sumoylation)
